Fatty acid biosynthesis in Cognatilysobacter lacus

Class: Lipid metabolism. Proteins placed by automatic annotation (unreviewed entries).

Member: enoyl-[acyl-carrier-protein] reductase (NADH) (EC 1.3.1.9). Genes: FW784_00645 (A0A5D8ZA88)
  a 2,3-saturated acyl-[ACP] + NAD(+) = a (2E)-enoyl-[ACP] + NADH + H(+) [RHEA:10240]
Member: beta-ketoacyl-[acyl-carrier-protein] synthase III (EC 2.3.1.180). Genes: fabH (FW784_08510, A0A5D8Z3V8)
  malonyl-[ACP] + acetyl-CoA + H(+) = 3-oxobutanoyl-[ACP] + CO2 + CoA [RHEA:12080]
Member: 3-hydroxyacyl-[acyl-carrier-protein] dehydratase (EC 4.2.1.59); trans-2-decenoyl-[acyl-carrier-protein] isomerase (EC 5.3.3.14). Genes: fabA (FW784_05455, A0A5D8Z6K1)
  a (3R)-hydroxyacyl-[ACP] = a (2E)-enoyl-[ACP] + H2O [RHEA:13097]
  (3R)-hydroxydecanoyl-[ACP] = (2E)-decenoyl-[ACP] + H2O [RHEA:41860]
  (2E)-decenoyl-[ACP] = (3Z)-decenoyl-[ACP] [RHEA:23568]
Member: 3-oxoacyl-[acyl-carrier-protein] reductase (EC 1.1.1.100). Genes: fabG (FW784_08500, A0A5D8Z552)
  a (3R)-hydroxyacyl-[ACP] + NADP(+) = a 3-oxoacyl-[ACP] + NADPH + H(+) [RHEA:17397]
Member: beta-ketoacyl-[acyl-carrier-protein] synthase I (EC 2.3.1.41). Genes: fabB (FW784_05460, A0A5D8Z6V0)
  a fatty acyl-[ACP] + malonyl-[ACP] + H(+) = a 3-oxoacyl-[ACP] + holo-[ACP] + CO2 [RHEA:22836]
  (3Z)-decenoyl-[ACP] + malonyl-[ACP] + H(+) = 3-oxo-(5Z)-dodecenoyl-[ACP] + holo-[ACP] + CO2 [RHEA:54940]
Member: beta-ketoacyl-[acyl-carrier-protein] synthase I (EC 2.3.1.41); beta-ketoacyl-[acyl-carrier-protein] synthase II (EC 2.3.1.179). Genes: fabF (FW784_08490, A0A5D8ZAG4)
  a fatty acyl-[ACP] + malonyl-[ACP] + H(+) = a 3-oxoacyl-[ACP] + holo-[ACP] + CO2 [RHEA:22836]
  (9Z)-hexadecenoyl-[ACP] + malonyl-[ACP] + H(+) = 3-oxo-(11Z)-octadecenoyl-[ACP] + holo-[ACP] + CO2 [RHEA:55040]
Other members. Genes: accB (FW784_12930, A0A5D8YM09), acpP (FW784_08495, A0A5D8Z3U7), FW784_07465 (A0A5D8Z5B9)
